# Phenylalanine metabolism - Pedobacter gandavensis
KEGG pathway pgj00360
Organism: Pedobacter gandavensis (Prokaryotes > Bacteria > Bacteroidota > Pedobacter)
Derived from the reference map by orthology, which does not show that the pathway is active here.
Class: Metabolism > Amino acid metabolism

Reactions
- Phenylacetyl-CoA => 2-(1,2-Epoxy-1,2-dihydrophenyl)acetyl-CoA. Phenylacetyl-CoA + Oxygen + NADPH + H+ <=> 2-(1,2-Epoxy-1,2-dihydrophenyl)acetyl-CoA + H2O + NADP+ (R09838, EC 1.14.13.149). Catalysed by ring-1,2-phenylacetyl-CoA epoxidase subunit PaaE: QG516_17155.
- (3S)-3-Hydroxyadipyl-CoA => 3-Oxoadipyl-CoA. (3S)-3-Hydroxyadipyl-CoA + NAD+ <=> 3-Oxoadipyl-CoA + NADH + H+ (R06941, EC 1.1.1.157). Catalysed by 3-hydroxybutyryl-CoA dehydrogenase: QG516_06030.
- Phenylpyruvate <=> L-Phenylalanine. L-Phenylalanine + 2-Oxoglutarate <=> Phenylpyruvate + L-Glutamate (R00694, EC 2.6.1.1, 2.6.1.9). Catalysed by aspartate aminotransferase: QG516_04665, QG516_07305, QG516_14250, QG516_21030; histidinol-phosphate aminotransferase: hisC (QG516_09590); aspartate aminotransferase: QG516_25970.
- Phenylpyruvate => 2-Hydroxyphenylacetate. Phenylpyruvate + Oxygen <=> 2-Hydroxyphenylacetate + CO2 (R01372, EC 1.13.11.27). Catalysed by 4-hydroxyphenylpyruvate dioxygenase: hppD (QG516_09990).
- L-Phenylalanine => 2-Phenylacetamide. L-Phenylalanine + Oxygen <=> 2-Phenylacetamide + CO2 (R00698, EC 1.11.1.21). Catalysed by catalase-peroxidase: katG (QG516_02270).
- L-Phenylalanine => L-Tyrosine. Tetrahydrobiopterin + L-Phenylalanine + Oxygen <=> Dihydrobiopterin + L-Tyrosine + H2O (R01795, EC 1.14.16.1). Catalysed by phenylalanine-4-hydroxylase: QG516_09960.
